Target: BAG6
Organism: Homo sapiens
Evidence: text mining, prediction, high-throughput screens or automatic expansion of pathway diagrams; not curated as such by hand
Identifier: P46379
Protein name: Large proline-rich protein BAG6

Text-mined or predicted regulation:
1. CDK2 (Cyclin-dependent kinase 2) acts on BAG6 [NetworKIN; PMID 17570479]
2. MAPK14 (Mitogen-activated protein kinase 14) acts on BAG6 [NetworKIN; PMID 17570479]
3. CXXC1 (CXXC-type zinc finger protein 1) induces transcription of BAG6 [ExTRI; PMID 23851690]
4. TBX2 (T-box transcription factor TBX2) induces transcription of BAG6 [ExTRI; PMID 9710594]
5. TBXT (T-box transcription factor T) induces transcription of BAG6 [ExTRI; PMID 9710594]
6. TCF3 (Transcription factor E2-alpha) induces transcription of BAG6 [ExTRI; PMID 23851690]
7. TP53 (Cellular tumor antigen p53) induces transcription of BAG6 [ExTRI; PMID 17403783]
8. Transcription factors without a cited paper, each regulates transcription of BAG6: CEBPA, E2F1, PRDM14, STAT1, VDR, ZNF263 [PAZAR, DoRothEA confidence D]; ELK1 [HOCOMOCO, JASPAR, ReMap, DoRothEA confidence C]; EP300 [ENCODE-distal]; ETS1, GABPA, MAX, MYC, SIN3A [ENCODE-proximal]; SMAD5 [ReMap, DoRothEA confidence D]
9. Phosphorylation at Ser973 by MAPK14 [KEA; PMID 17570479]
10. Phosphorylation at Ser1117 by CDK2 [KEA; PMID 17570479]; MAPK14 [KEA; PMID 17570479]